DNA replication in Auraticoccus monumenti

Class: Genetic information processing. Proteins placed by automatic annotation (unreviewed entries).

Member: ribonucleoside-diphosphate reductase (EC 1.17.4.1). Genes: SAMN04489747_3828 (A0A1G7E5G1), SAMN04489747_3827 (A0A1G7E659)
  a 2'-deoxyribonucleoside 5'-diphosphate + [thioredoxin]-disulfide + H2O = a ribonucleoside 5'-diphosphate + [thioredoxin]-dithiol [RHEA:23252]
